Regulon: LOC_Os06g49830 targets
Species: Oryza sativa Japonica Group
Database: PlantRegMap

Genes with the motif in their promoter (430):
ChrSy.fgenesh.gene.26, ChrSy.fgenesh.gene.58, ChrSy.fgenesh.gene.65, ChrUn.fgenesh.gene.13, ChrUn.fgenesh.gene.63, CPK23, LOC_Os01g02020, LOC_Os01g02990, LOC_Os01g03610, LOC_Os01g05770, LOC_Os01g06770, LOC_Os01g06970, LOC_Os01g13630, LOC_Os01g14430, LOC_Os01g15590, LOC_Os01g16250, LOC_Os01g16730, LOC_Os01g18510, LOC_Os01g19190, LOC_Os01g21110, LOC_Os01g23980, LOC_Os01g27560, LOC_Os01g31410, LOC_Os01g32070, LOC_Os01g32450,
LOC_Os01g33050, LOC_Os01g33060, LOC_Os01g35220, LOC_Os01g35780, LOC_Os01g36450, LOC_Os01g36740, LOC_Os01g40050, LOC_Os01g42560, LOC_Os01g42600, LOC_Os01g43030, LOC_Os01g45330, LOC_Os01g48090, LOC_Os01g48520, LOC_Os01g52910, LOC_Os01g58920, LOC_Os01g59940, LOC_Os01g61270, LOC_Os01g62650, LOC_Os01g63560, LOC_Os01g63630, LOC_Os01g64900, LOC_Os01g65880, LOC_Os01g67280, LOC_Os01g67900, LOC_Os01g67950,
LOC_Os01g68040, LOC_Os01g68410, LOC_Os01g68440, LOC_Os01g68640, LOC_Os01g68940, LOC_Os01g71230, LOC_Os01g73320, LOC_Os02g02200, LOC_Os02g05510, LOC_Os02g10280, LOC_Os02g12630, LOC_Os02g15400, LOC_Os02g15890, LOC_Os02g19090, LOC_Os02g21150, LOC_Os02g24340, LOC_Os02g24560, LOC_Os02g25770, LOC_Os02g25810, LOC_Os02g26300, LOC_Os02g26590, LOC_Os02g26630, LOC_Os02g27630, LOC_Os02g28760, LOC_Os02g29120,
LOC_Os02g29270, LOC_Os02g29430, LOC_Os02g29700, LOC_Os02g31060, LOC_Os02g31940, LOC_Os02g33910, LOC_Os02g35070, LOC_Os02g37850, LOC_Os02g40570, LOC_Os02g43450, LOC_Os02g43519, LOC_Os02g44235, LOC_Os02g46250, LOC_Os02g46880, LOC_Os02g48600, LOC_Os02g50510, LOC_Os02g53470, LOC_Os03g04860, LOC_Os03g05340, LOC_Os03g05350, LOC_Os03g05690, LOC_Os03g05970, LOC_Os03g13700, LOC_Os03g18470, LOC_Os03g19690,
LOC_Os03g23120, LOC_Os03g25050, LOC_Os03g25060, LOC_Os03g28020, LOC_Os03g32560, LOC_Os03g32636, LOC_Os03g33070, LOC_Os03g33490, LOC_Os03g33710, LOC_Os03g33720, LOC_Os03g34120, LOC_Os03g34240, LOC_Os03g35390, LOC_Os03g35580, LOC_Os03g35950, LOC_Os03g36200, LOC_Os03g39432, LOC_Os03g43830, LOC_Os03g44600, LOC_Os03g44974, LOC_Os03g45440, LOC_Os03g45880, LOC_Os03g49330, LOC_Os03g52750, LOC_Os03g56350,
LOC_Os03g59310, LOC_Os03g60639, LOC_Os03g60730, LOC_Os03g63410, LOC_Os04g02354, LOC_Os04g02630, LOC_Os04g04930, LOC_Os04g04940, LOC_Os04g06820, LOC_Os04g07760, LOC_Os04g11080, LOC_Os04g11210, LOC_Os04g16300, LOC_Os04g17590, LOC_Os04g19510, LOC_Os04g20600, LOC_Os04g21050, LOC_Os04g22960, LOC_Os04g24540, LOC_Os04g26180, LOC_Os04g27180, LOC_Os04g28560, LOC_Os04g33040, LOC_Os04g34500, LOC_Os04g36590,
LOC_Os04g37570, LOC_Os04g37960, LOC_Os04g40300, LOC_Os04g41140, LOC_Os04g41150, LOC_Os04g44390, LOC_Os04g44710, LOC_Os04g45430, LOC_Os04g47100, LOC_Os04g49210, LOC_Os04g51250, LOC_Os04g53590, LOC_Os04g55020, LOC_Os04g56320, LOC_Os04g56330, LOC_Os04g59250, LOC_Os05g01910, LOC_Os05g02040, LOC_Os05g02160, LOC_Os05g02290, LOC_Os05g05230, LOC_Os05g05750, LOC_Os05g06060, LOC_Os05g06130, LOC_Os05g06160,
LOC_Os05g11040, LOC_Os05g12350, LOC_Os05g12730, LOC_Os05g12740, LOC_Os05g13820, LOC_Os05g13840, LOC_Os05g13910, LOC_Os05g13930, LOC_Os05g14670, LOC_Os05g18350, LOC_Os05g18720, LOC_Os05g18760, LOC_Os05g19130, LOC_Os05g19990, LOC_Os05g20910, LOC_Os05g22280, LOC_Os05g22390, LOC_Os05g23740, LOC_Os05g23800, LOC_Os05g24930, LOC_Os05g27400, LOC_Os05g29070, LOC_Os05g30700, LOC_Os05g31100, LOC_Os05g32680,
LOC_Os05g33070, LOC_Os05g36400, LOC_Os05g38670, LOC_Os05g40480, LOC_Os05g41050, LOC_Os05g44840, LOC_Os05g46810, LOC_Os05g48220, LOC_Os05g48280, LOC_Os06g02770, LOC_Os06g02860, LOC_Os06g02870, LOC_Os06g02880, LOC_Os06g02900, LOC_Os06g03400, LOC_Os06g06380, LOC_Os06g07820, LOC_Os06g08620, LOC_Os06g09740, LOC_Os06g09770, LOC_Os06g15200, LOC_Os06g15630, LOC_Os06g15860, LOC_Os06g17550, LOC_Os06g19470,
LOC_Os06g20354, LOC_Os06g20710, LOC_Os06g23580, LOC_Os06g24080, LOC_Os06g24120, LOC_Os06g25294, LOC_Os06g26030, LOC_Os06g26100, LOC_Os06g28900, LOC_Os06g30060, LOC_Os06g30760, LOC_Os06g32330, LOC_Os06g33750, LOC_Os06g33759, LOC_Os06g33890, LOC_Os06g34040, LOC_Os06g34110, LOC_Os06g35040, LOC_Os06g37990, LOC_Os06g38056, LOC_Os06g39450, LOC_Os06g39980, LOC_Os06g40670, LOC_Os06g42340, LOC_Os06g43120,
LOC_Os06g45000, LOC_Os06g46080, LOC_Os06g46180, LOC_Os06g46710, LOC_Os06g46720, LOC_Os06g50900, LOC_Os07g01600, LOC_Os07g02270, LOC_Os07g03560, LOC_Os07g03630, LOC_Os07g04360, LOC_Os07g04500, LOC_Os07g08729, LOC_Os07g08920, LOC_Os07g10890, LOC_Os07g12290, LOC_Os07g12360, LOC_Os07g13190, LOC_Os07g14060, LOC_Os07g14940, LOC_Os07g15030, LOC_Os07g15620, LOC_Os07g19140, LOC_Os07g22120, LOC_Os07g23210,
LOC_Os07g26850, LOC_Os07g28644, LOC_Os07g28810, LOC_Os07g29280, LOC_Os07g29830, LOC_Os07g30320, LOC_Os07g33620, LOC_Os07g33921, LOC_Os07g35460, LOC_Os07g36180, LOC_Os07g36670, LOC_Os07g37500, LOC_Os07g37980, LOC_Os07g39100, LOC_Os07g42895, LOC_Os07g43790, LOC_Os07g44390, LOC_Os07g45350, LOC_Os07g45360, LOC_Os08g04290, LOC_Os08g04510, LOC_Os08g04730, LOC_Os08g05220, LOC_Os08g06310, LOC_Os08g10030,
LOC_Os08g11180, LOC_Os08g11190, LOC_Os08g13940, LOC_Os08g16060, LOC_Os08g16190, LOC_Os08g16200, LOC_Os08g16780, LOC_Os08g17150, LOC_Os08g19300, LOC_Os08g21890, LOC_Os08g23010, LOC_Os08g23020, LOC_Os08g24360, LOC_Os08g25130, LOC_Os08g25780, LOC_Os08g27650, LOC_Os08g29380, LOC_Os08g29400, LOC_Os08g30190, LOC_Os08g31540, LOC_Os08g32370, LOC_Os08g34200, LOC_Os08g35060, LOC_Os08g35270, LOC_Os08g36620,
LOC_Os08g38320, LOC_Os08g42650, LOC_Os08g44180, LOC_Os09g01730, LOC_Os09g03220, LOC_Os09g04360, LOC_Os09g04650, LOC_Os09g04750, LOC_Os09g07050, LOC_Os09g08060, LOC_Os09g08180, LOC_Os09g08760, LOC_Os09g11570, LOC_Os09g14850, LOC_Os09g15010, LOC_Os09g16640, LOC_Os09g17640, LOC_Os09g19520, LOC_Os09g21780, LOC_Os09g27360, LOC_Os09g33882, LOC_Os09g36970, LOC_Os09g38180, LOC_Os10g01844, LOC_Os10g03930,
LOC_Os10g05329, LOC_Os10g06820, LOC_Os10g09450, LOC_Os10g09600, LOC_Os10g11940, LOC_Os10g13620, LOC_Os10g14840, LOC_Os10g15130, LOC_Os10g15390, LOC_Os10g22150, LOC_Os10g22350, LOC_Os10g24120, LOC_Os10g26330, LOC_Os10g27174, LOC_Os10g28740, LOC_Os10g30740, LOC_Os10g35310, LOC_Os10g38110, LOC_Os10g38834, LOC_Os10g42270, LOC_Os10g42364, LOC_Os11g01320, LOC_Os11g02780, LOC_Os11g05030, LOC_Os11g08130,
LOC_Os11g10530, LOC_Os11g12470, LOC_Os11g12560, LOC_Os11g15580, LOC_Os11g16710, LOC_Os11g19520, LOC_Os11g20410, LOC_Os11g22490, LOC_Os11g22570, LOC_Os11g22920, LOC_Os11g27010, LOC_Os11g27480, LOC_Os11g28230, LOC_Os11g28250, LOC_Os11g29510, LOC_Os11g30530, LOC_Os11g30930, LOC_Os11g30970, LOC_Os11g34550, LOC_Os11g35430, LOC_Os11g35780, LOC_Os11g38650, LOC_Os11g39590, LOC_Os11g39790, LOC_Os11g40470,
LOC_Os11g42880, LOC_Os11g43040, LOC_Os11g44140, LOC_Os11g45500, LOC_Os12g04840, LOC_Os12g06680, LOC_Os12g07010, LOC_Os12g07640, LOC_Os12g12880, LOC_Os12g14984, LOC_Os12g15000, LOC_Os12g15120, LOC_Os12g17440, LOC_Os12g17510, LOC_Os12g18479, LOC_Os12g22370, LOC_Os12g23150, LOC_Os12g29020, LOC_Os12g30660, LOC_Os12g31660, LOC_Os12g33760, LOC_Os12g33770, LOC_Os12g35990, LOC_Os12g36540, LOC_Os12g37270,
LOC_Os12g37300, LOC_Os12g38030, LOC_Os12g39260, LOC_Os12g39890, LOC_Os12g41000
